Gut microbiome atlas model msp_0595, a genome-scale metabolic model of Cryptobacterium sp. CAG:338 (metagenomic species pangenome msp_0595): subsystems with one or two reactions
The model file names no subsystems; reactions are grouped by the subsystem or pathway that their identifiers have in BiGG, VMH, KEGG or MetaCyc, so a group may be only a fragment of its pathway.

- H2O + PPi => 2 Phosphate + 2 H+ in the cytosol. Pyrophosphate phosphohydrolase (EC 3.6.1.1), no gene assigned.
Subsystem: (aminomethyl)phosphonate degradation

- 2-Oxoglutarate + H+ => CO2 + 4-Oxobutanoate in the cytosol. 2-Oxoglutarate carboxy-lyase (EC 4.1.1.71), no gene assigned.
Subsystem: TCA cycle IV (2-oxoglutarate decarboxylase)

- H2O + GTP => Formate + H+ + 7,8-Dihydroneopterin 3'-triphosphate in the cytosol. GTP 7,8-8,9-dihydrolase (EC 3.5.4.16), no gene assigned.
Subsystem: superpathway of chorismate metabolism

- MTTL + O-Acetyl-L-homoserine => Acetate + L-Methionine + H+ in the cytosol. O-Acetyl-L-homoserine acetate-lyase (adding methanethiol) (EC 2.5.1.49, 4.2.99.10), no gene assigned.
Subsystem: S-methyl-5-thio-alpha-D-ribose 1-phosphate degradation II

- D-Glucose + D-Fructose => Gluconolactone + Sorbitol in the cytosol. D-Glucose:D-fructose oxidoreductase (EC 1.1.99.28), no gene assigned.
Subsystem: sorbitol biosynthesis II

- Phosphoenolpyruvate + Glycerone => Pyruvate + Glycerone-phosphate in the cytosol. Phosphoenolpyruvate:glycerone phosphotransferase (EC 2.7.1.121), no gene assigned.
Subsystem: glycerol degradation V

- PPi + Biotinyl-5-AMP => ATP + H+ + BIOT in the cytosol. Biotin:CoA ligase (AMP-forming) (EC 6.2.1.11, 6.3.4.9, 6.3.4.10, 6.3.4.11, 6.3.4.15), no gene assigned.
- Biotinyl-5-AMP + Apo-[carboxylase] => AMP + Holo-[carboxylase] in the cytosol. Biotinyl-5'-AMP:apo-[carboxylase] ligase (AMP-forming) (EC 6.3.4.9, 6.3.4.10, 6.3.4.11, 6.3.4.15), no gene assigned.
Subsystem: Biotin metabolism

- HMG-CoA <=> Acetyl-CoA + Acetoacetate in the cytosol. (S)-3-Hydroxy-3-methylglutaryl-CoA acetoacetate-lyase (EC 4.1.3.4), no gene assigned.
- NAD + (R)-3-Hydroxybutanoate <=> NADH + H+ + Acetoacetate in the cytosol. (R)-3-Hydroxybutanoate:NAD+ oxidoreductase (EC 1.1.1.30), no gene assigned.
Subsystem: Synthesis and degradation of ketone bodies

- UDP-galactose + Undecaprenylphosphate <=> UMP + alpha-D-Galactosyl-diphosphoundecaprenol in the cytosol. UDP galactose:undecaprenyl-phosphate galactose phosphotransferase (EC 2.7.8.6), no gene assigned.
Subsystem: succinoglycan biosynthesis

- NADH + H+ + 5-Dehydrogluconate => NAD + GLCN in the cytosol. D-Gluconate:NAD+ 5-oxidoreductase (EC 1.1.1.69), no gene assigned.
- NADPH + H+ + 5-Dehydrogluconate => NADP + GLCN in the cytosol. D-Gluconate:NADP+ 5-oxidoreductase (EC 1.1.1.69), no gene assigned.
Subsystem: L-idonate degradation

- ATP + Sedoheptulose7-phosphate => ADP + Sedoheptulose 1,7-bisphosphate in the cytosol. ATP:Sedoheptulose 7-phosphate 1-phosphotransferase (EC 2.7.1.11), no gene assigned.
Subsystem: sedoheptulose bisphosphate bypass

- NADH + H+ + Cyclohexanone => NAD + Hexalin in the cytosol. cyclohexanol:NAD+ oxidoreductase (EC 1.1.1.90, 1.1.1.245), no gene assigned.
- FADH2 + 5-Carboxy-2-pentenoyl-CoA => FAD + Adipyl-CoA in the cytosol. dicarboxylate acyl-coa dehydrogenase (c6:0) (EC 1.3.99.-), no gene assigned.
Subsystem: Caprolactam degradation

- Pyruvate + L-Aspartate4-semialdehyde => 2 H2O + H+ + Dihydrodipicolinate in the cytosol. L-Aspartate-4-semialdehyde hydro-lyase (adding pyruvate and (EC 4.2.1.52), no gene assigned.
Subsystem: L-lysine biosynthesis I

- Succinyl-CoA + Itaconate <=> Succinate + Itaconyl-CoA in the cytosol. Succinyl-CoA:citramalate CoA-transferase (EC 2.8.3.7), no gene assigned.
Subsystem: C5-Branched dibasic acid metabolism

- H2O + (R)-Amygdalin => D-Glucose + (R)-Prunasin in the cytosol. amygdalin beta-glucosidase (EC 3.2.1.117), no gene assigned.
- H2O + (R)-Prunasin => D-Glucose + Mandelonitrile in the cytosol. (R)-Prunasin beta-D-glucohydrolase (EC 3.2.1.118), no gene assigned.
Subsystem: Cyanoamino acid metabolism

- ATP + CoA + H+ + 4-Hydroxyphenylacetate => PPi + AMP + 4-Hydroxyphenylacetyl-CoA in the cytosol. 4-Hydroxyphenylacetate:CoA ligase (AMP-forming) (EC 6.2.1.30, 6.2.1.-), no gene assigned.
- NADH + H+ + 3,4-Dihydroxymandelaldehyde => NAD + 3,4-Dihydroxyphenylethyleneglycol in the cytosol. 3,4-Dihydroxyphenylethyleneglycol:NAD+ oxidoreductase (EC 1.1.1.1), no gene assigned.
Subsystem: Tyrosine metabolism

- 2-Oxoglutarate + dTDP-4-amino-4,6-dideoxy-D-glucose => L-Glutamate + dTDP-4-oxo-6-deoxy-D-glucose in the cytosol. dTDP-4-amino-4,6-dideoxy-D-glucose:2-oxoglutarate aminotransferase (EC 2.6.1.33), no gene assigned.
Subsystem: Polyketide sugar unit biosynthesis

- NADH + H+ + 3alpha,12alpha-Dihydroxy-7-oxo-5beta-cholanate => NAD + Cholate in the cytosol. 3alpha,7alpha,12alpha-Trihydroxy-5beta-cholanate:NAD+ (EC 1.1.1.159), no gene assigned.
Subsystem: glycocholate metabolism (bacteria)

- 2 H2O + NAD + Glucurone => NADH + 3 H+ + D-Glucarate in the cytosol. D-Glucuronolactone:NAD+ oxidoreductase (EC 1.2.1.3), no gene assigned.
- H2O + L-Galactose 1-phosphate => Phosphate + H+ + L-Galactose in the cytosol. rxn07489 (EC 3.1.3.-), no gene assigned.
Subsystem: Ascorbate and aldarate metabolism

- H2O + Isochorismate => Pyruvate + 2,3-Dihydroxy-2,3-dihydrobenzoate in the cytosol. Isochorismate pyruvate-hydrolase (EC 3.3.2.1), no gene assigned.
Subsystem: Biosynthesis of siderophore group nonribosomal peptides

- H2O + Phosphoenolpyruvate + D-Arabinose5-phosphate => Phosphate + H+ + 3-Deoxy-D-manno-octulosonate8-phosphate in the cytosol. 2-Dehydro-3-deoxy-D-octonate-8-phosphate (EC 2.5.1.55, 4.1.2.16), no gene assigned.
- UDP-3-O-(beta-hydroxymyristoyl)-D-glucosamine + HMA => H+ + UDP-2,3-bis(3-hydroxytetradecanoyl)glucosamine + ACP in the cytosol. UDP-3-O-(3-hydroxymyristoyl)glucosamine acyltransferase (EC 2.3.1.-), no gene assigned.
Subsystem: Lipopolysaccharide biosynthesis

- O-Acetyl-L-serine + Selenide <=> Acetate + H+ + Selenocysteine in the cytosol. O3-Acetyl-L-serine acetate-lyase (adding hydrogen sulfide) (EC 2.5.1.47), no gene assigned.
Subsystem: superpathway of seleno-compound metabolism

- S-Adenosyl-L-methionine + Zymosterol => S-Adenosyl-homocysteine + H+ + Fecosterol in the cytosol. S-Adenosyl-L-methionine:zymosterol C-methyltransferase (EC 2.1.1.41), no gene assigned.
- S-Adenosyl-L-methionine + Cycloartenol => S-Adenosyl-homocysteine + H+ + 24-Methylenecycloartanol in the cytosol. rxn07312 (EC 2.1.1.41), no gene assigned.
Subsystem: Steroid biosynthesis

- 2-Oxoglutarate + dTDP-4-amino-4,6-dideoxy-D-galactose => L-Glutamate + dTDP-4-oxo-6-deoxy-D-glucose in the cytosol. dTDP-4-amino-4,6-dideoxy-D-galactose:2-oxoglutarate aminotransferase (EC 2.6.1.59, 2.6.1.33), no gene assigned.
- UDP-N-acetylglucosamine + Undecaprenylphosphate <=> UMP + Undecaprenyl diphospho N-acetyl-glucosamine in the cytosol. UDP-N-acetylglucosamine:undecaprenylphosphate N-acetylglucosamine -1-phosphate transferase (EC 2.7.8.33), no gene assigned.
Subsystem: enterobacterial common antigen biosynthesis

- H2O + 3-Ketolactose => beta-D-Glucose + 3-Keto-beta-D-galactose in the cytosol. 3-Ketolactose galactohydrolase (EC 3.2.1.23), no gene assigned.
Subsystem: lactose degradation II

- H2O + 2-Hydroxy-6-oxoocta-2,4,7-trienoate => H+ + Acrylate + Oxopent-4-enoate in the cytosol. 2-Hydroxy-6-oxoocta-2,4,7-trienoate formylhydrolase (EC 3.7.1.9), no gene assigned.
- H2O + Acrylamide => NH3 + Acrylate in the cytosol. AMID5 (EC 3.5.1.4), no gene assigned.
Subsystem: Styrene degradation

- UDP-N-acetyl-D-mannosamine + Undecaprenyl diphospho N-acetyl-glucosamine <=> UDP + N-Acetyl-beta-D-mannosaminyl-1,4-N-acetyl-D- glucosaminyldiphosphoundecaprenol in the cytosol. UDP-N-acetyl-D-mannosamine:N-acetyl-beta-D- (EC 2.4.1.187), no gene assigned.
Subsystem: poly(ribitol phosphate) wall teichoic acid biosynthesis I (B. subtilis)

- NADPH + H+ + Acetoacetyl-CoA => NADP + 3-Hydroxybutanoyl-CoA in the cytosol. (S)-3-Hydroxybutanoyl-CoA:NADP+ oxidoreductase (EC 1.1.1.157), no gene assigned.
Subsystem: acetyl-CoA fermentation to butanoate II

- H2O + Crotonyl-CoA <=> 3-Hydroxybutanoyl-CoA in the cytosol. rxn03874 (EC 4.2.1.17), no gene assigned.
Subsystem: unsaturated, even numbered fatty acid beta-oxidation

- NADPH + FMN + H+ => NADP + FMNH2 in the cytosol. FMNH2:NADP+ oxidoreductase (EC 1.5.1.29), no gene assigned.
Subsystem: Butirosin and neomycin biosynthesis

- H2O + 2-Hydroxy-5-methyl-cis,cis-muconic semialdehyde => Formate + H+ + 2-Hydroxy-cis-hex-2,4-dienoate in the cytosol. 2-Hydroxy-5-methyl-cis,cis-muconic-semialdehyde formylhydrolase (EC 3.7.1.9), no gene assigned.
Subsystem: Xylene degradation

- ribose-5-phosphate + Aminofructose 6-phosphate => Sedoheptulose7-phosphate + Iminoerythrose 4-phosphate in the cytosol. sedoheptulose-7-phosphate:D-glyceraldehyde-3-phosphate (EC 2.2.1.1), no gene assigned.
Subsystem: Biosynthesis of ansamycins

- Acetate + Quinol => H2O + 4-Hydroxyphenylacetate in the cytosol. aryl-ester hydrolase (EC 3.1.1.2), no gene assigned.
Subsystem: Bisphenol degradation

- NADH + H+ + 1-Naphthaldehyde => NAD + 1-Naphthalenemethanol in the cytosol. alcohol:NAD+ oxidoreductase (EC 1.1.1.1), no gene assigned.
- NADH + H+ + 2-Naphthaldehyde => NAD + (2-Naphthyl)methanol in the cytosol. alcohol:NAD+ oxidoreductase (EC 1.1.1.1), no gene assigned.
Subsystem: Naphthalene degradation

- 2 GSH + 5(S)-HPETE => H2O + Oxidized glutathione + 5-HETE in the cytosol. Glutathione: 5-HPETE oxidoreductase (EC 1.11.1.9), no gene assigned.
- 2 GSH + 15(S)-HPETE => H2O + Oxidized glutathione + 15(S)-HETE in the cytosol. Glutathione: 15-HPETE oxidoreductase (EC 1.11.1.9), no gene assigned.
Subsystem: Arachidonic acid metabolism

- S-Adenosyl-L-methionine + Sarcosine => S-Adenosyl-homocysteine + H+ + Dimethylglycine in the cytosol. S-adenosyl-L-methionine:sarcosine N-methyltransferase (EC 2.1.1.156, 2.1.1.157), no gene assigned.
- S-Adenosyl-homocysteine + H+ + BET => S-Adenosyl-L-methionine + Dimethylglycine in the cytosol. S-adenosyl-L-methionine:N,N-dimethylglycine N-methyltransferase (EC 2.1.1.157), no gene assigned.
Subsystem: glycine betaine biosynthesis IV (from glycine)

- Oxalate + Formyl-CoA <=> Formate + Oxalyl-CoA in the cytosol. formyl-CoA:oxalate CoA-transferase (EC 2.8.3.16), no gene assigned.
Subsystem: oxalate degradation II

- GDP-mannose + Dolichyl phosphate <=> GDP + Dolichyl phosphate D-mannose in the cytosol. GDPmannose:dolichyl-phosphate O-beta-D-mannosyltransferase (EC 2.4.1.83), no gene assigned.
Subsystem: N-Glycan biosynthesis

- NADPH + H+ + O-Alkylglycerone phosphate => NADP + 1-Alkyl-sn-glycero-3-phosphate in the cytosol. rxn06663 (EC 1.1.1.101), no gene assigned.
- Acyl-CoA + 1-Alkyl-sn-glycero-3-phosphate => CoA + 2-Acyl-1-alkyl-sn-glycero-3-phosphate in the cytosol. Acetyl-CoA:1-alkyl-sn-glycero-3-phosphate 2-O-acetyltransferase (EC 2.3.1.51), no gene assigned.
Subsystem: Ether lipid metabolism

- H2O + GM2 => N-Acetyl-D-chondrosamine + GM3 in the cytosol. N-Acetyl-D-galactosaminyl-(N-acetylneuraminyl)-D-galactosyl-D- (EC 3.2.1.52), no gene assigned.
Subsystem: Glycosphingolipid biosynthesis - ganglio series

- H2O + Penam => H+ + Penicilloic acid in the cytosol. Penicillin hydrolase (EC 3.5.2.6), no gene assigned.
Subsystem: Penicillin and cephalosporin biosynthesis

- 2 ATP + NH3 + H2CO3 => 2 ADP + Phosphate + H+ + Carbamoylphosphate in the cytosol. rxn07456 (EC 6.3.5.5), no gene assigned.
Subsystem: UREA CYCLE

- H2O + Ala-Ala <=> 2 D-Alanine in the cytosol. D-Ala-D-Ala dipeptidase (EC 3.4.13.22, 3.4.17.14), no gene assigned.
Subsystem: vancomycin resistance I

- NADPH + H+ + 3-Oxostearoyl-CoA => NADP + 3-Hydroxystearoyl-CoA in the cytosol. rxn07573 (EC 1.1.1.-), no gene assigned.
Subsystem: Biosynthesis of unsaturated fatty acids

- H2O + (2E)-5-Methylhexa-2,4-dienoyl-CoA => 3-Hydroxy-5-methylhex-4-enoyl-CoA in the cytosol. 3-hydroxy-5-methylhex-4-enoyl-CoA hydro-lyase (EC 4.2.1.17), no gene assigned.
Subsystem: Geraniol degradation

- NADH + H+ + (2E)-Hexadecenoyl-[acp] => NAD + Palmitoyl-ACP in the cytosol. enoyl-[acyl-carrier-protein] reductase (NADH) (n-C16:0) (EC 1.3.1.9), no gene assigned.
Subsystem: superpathway of fatty acid biosynthesis II (plant)

- NADPH + H+ + 2-Aceto-2-hydroxybutanoate => NADP + 2,3-Dihydroxy-3-methylvalerate in the cytosol. ketol-acid reductoisomerase (2-Acetolactate) (EC 1.1.1.86), no gene assigned.
Subsystem: superpathway of branched chain amino acid biosynthesis

- Acetyl-CoA + Spermidine => CoA + H+ + N1-Acetylspermidine in the cytosol. Spermidine acetyltransferase (EC 2.3.1.57), no gene assigned.
Subsystem: spermine and spermidine degradation I

- Glycerol-3-phosphate + strcoa => CoA + 1-octadecanoyl-sn-glycerol 3-phosphate in the cytosol. stearoyl-glycerol-3-phosphate O-acyltransferase (EC 2.3.1.15), no gene assigned.
Subsystem: superpathway of phospholipid biosynthesis I (bacteria)

- NADPH + H+ + 1,5-Anhydro-D-fructose => NADP + 1,5-Anhydro-D-mannitol in the cytosol. 1,5-anhydro-D-mannitol:NADP+ oxidoreductase (EC 1.1.1.292), no gene assigned.
Subsystem: 1,5-anhydrofructose degradation

- NADPH + H+ + Retinal => NADP + Retinol in the cytosol. retinol: NADP+ oxidoreductase (EC 1.1.1.-, 1.1.1.300), no gene assigned.
- NADP + 9-cis-Retinol <=> NADPH + H+ + 9-cis-Retinal in the cytosol. rxn11894 (EC 1.1.1.-), no gene assigned.
Subsystem: Retinol metabolism

- H2O + O2 + S-Sulfanylglutathione => GSH + Sulfite in the cytosol. S-sulfanylglutathione:oxygen oxidoreductase (EC 1.13.11.18), no gene assigned.
Subsystem: sulfide oxidation III (persulfide dioxygenase)

- NADP + L-Sorbosonate <=> NADPH + H+ + 2,5-diketo-D-gluconate in the cytosol. 2-dehydro-L-idonate:NADP+ 5-oxidoreductase (EC 1.1.1.274), no gene assigned.
Subsystem: ketogluconate metabolism

- ADP [cytosol] + Phosphate [cytosol] + 4 H+ [extracellularC] => H2O [cytosol] + ATP [cytosol] + 3 H+ [cytosol]. ATP synthase (four protons for one ATP) (periplasm) (EC 3.6.3.14, 7.1.2.2), no gene assigned.
Subsystem: ATP biosynthesis

- ADP + Phosphate + Isovaleryl-CoA => ATP + CoA + Isovaleric acid in the cytosol. 4-Methyl-2-oxopentanoate:NAD+ oxidoreductase (EC 1.2.1.25), no gene assigned.
Subsystem: L-leucine degradation I